Pathway: Glycerophospholipid metabolism - Penicillium digitatum
KEGG pathway pdp00564
Organism: Penicillium digitatum (Eukaryotes > Fungi > Ascomycetes > Eurotiomycetes)
Genes are placed on KEGG's reference pathway by orthology. The organism may not use every step.
Class: Metabolism > Lipid metabolism

## Reactions
- Phosphatidate => 1,2-Diacyl-sn-glycerol. Phosphatidate + H2O <=> 1,2-Diacyl-sn-glycerol + Orthophosphate (R02239, EC 3.1.3.4). Catalysed by phosphatidate phosphatase LPIN: PDIP_66350; diacylglycerol diphosphate phosphatase / phosphatidate phosphatase: PDIP_47070, PDIP_72740.
- 1,2-Diacyl-sn-glycerol => Phosphatidate. CTP + 1,2-Diacyl-sn-glycerol <=> CDP + Phosphatidate (R09944, EC 2.7.1.174). Catalysed by diacylglycerol kinase (CTP): PDIP_23570.
- Phosphatidylcholine => Choline phosphate + 1,2-Diacyl-sn-glycerol. Phosphatidylcholine + H2O <=> 1,2-Diacyl-sn-glycerol + Choline phosphate (R01312, EC 3.1.4.3). Catalysed by phospholipase C: PDIP_36560.
- Phosphatidylcholine => 1-Acyl-sn-glycero-3-phosphocholine. Phosphatidylcholine + H2O <=> 1-Acyl-sn-glycero-3-phosphocholine + Fatty acid (R01315, EC 3.1.1.4). Catalysed by TAG lipase / steryl ester hydrolase / phospholipase A2 / LPA acyltransferase: PDIP_88320.
- 1-Acyl-sn-glycero-3-phosphocholine => Phosphatidylcholine. Acyl-CoA + 1-Acyl-sn-glycero-3-phosphocholine <=> CoA + Phosphatidylcholine (R01318, EC 2.3.1.23). Catalysed by lysophospholipid acyltransferase: PDIP_18440.
- sn-Glycerol 3-phosphate <=> Glycerone phosphate. sn-Glycerol 3-phosphate + NAD+ <=> Glycerone phosphate + NADH + H+ (R00842, EC 1.1.1.8). Catalysed by glycerol-3-phosphate dehydrogenase (NAD+): PDIP_63120.
- Acylglycerone phosphate => 1-Acyl-sn-glycerol 3-phosphate. 1-Acyl-sn-glycerol 3-phosphate + NADP+ <=> Acylglycerone phosphate + NADPH + H+ (R02756, EC 1.1.1.101). Catalysed by 1-acylglycerone phosphate reductase: PDIP_15710.
- 1-Acyl-sn-glycerol 3-phosphate => Phosphatidate. Phosphatidate + CoA <=> 1-Acyl-sn-glycerol 3-phosphate + Acyl-CoA (R02241, EC 2.3.1.51). Catalysed by lysophospholipid acyltransferase: PDIP_18440; TAG lipase / steryl ester hydrolase / phospholipase A2 / LPA acyltransferase: PDIP_88320.
- sn-Glycerol 3-phosphate <=> Glycerone phosphate. sn-Glycerol 3-phosphate + FAD <=> Glycerone phosphate + FADH2 (R00848, EC 1.1.5.3). Catalysed by glycerol-3-phosphate dehydrogenase: PDIP_41820.
- sn-Glycerol 3-phosphate => 1-Acyl-sn-glycerol 3-phosphate. sn-Glycerol 3-phosphate + Acyl-CoA <=> 1-Acyl-sn-glycerol 3-phosphate + CoA (R00851, EC 2.3.1.15). Catalysed by glycerol-3-phosphate O-acyltransferase / dihydroxyacetone phosphate acyltransferase: PDIP_34120.
- Phosphatidylethanolamine => Ethanolamine phosphate + 1,2-Diacyl-sn-glycerol. Phosphatidylethanolamine + H2O <=> 1,2-Diacyl-sn-glycerol + Ethanolamine phosphate (R02052, EC 3.1.4.3). Catalysed by phospholipase C: PDIP_36560.
- Phosphatidylethanolamine => 1-Acyl-sn-glycero-3-phosphoethanolamine. Phosphatidylethanolamine + H2O <=> 1-Acyl-sn-glycero-3-phosphoethanolamine + Fatty acid (R02053, EC 3.1.1.4). Catalysed by TAG lipase / steryl ester hydrolase / phospholipase A2 / LPA acyltransferase: PDIP_88320.
- 1-Acyl-sn-glycero-3-phosphoethanolamine => Phosphatidylethanolamine. Phosphatidylethanolamine + CoA <=> 1-Acyl-sn-glycero-3-phosphoethanolamine + Acyl-CoA (R04480, EC 2.3.1.23). Catalysed by lysophospholipid acyltransferase: PDIP_18440.
- Phosphatidylglycerol => 1,2-Diacyl-sn-glycerol + 1,2-Diacyl-sn-glycerol. Phosphatidylglycerol + H2O <=> 1,2-Diacyl-sn-glycerol + sn-Glycerol 3-phosphate (R02027, EC 3.1.4.3). Catalysed by phospholipase C: PDIP_36560.
- 1-Acylglycerophosphoinositol => 1-Phosphatidyl-D-myo-inositol. Acyl-CoA + 1-Acylglycerophosphoinositol <=> CoA + 1-Phosphatidyl-D-myo-inositol (R09034, EC 2.3.1.-). Catalysed by lysophospholipid acyltransferase: PDIP_18440.
- 1-Acyl-sn-glycero-3-phosphoserine => Phosphatidylserine. Acyl-CoA + 1-Acyl-sn-glycero-3-phosphoserine <=> CoA + Phosphatidylserine (R09035, EC 2.3.1.-). Catalysed by lysophospholipid acyltransferase: PDIP_18440.
- 1-Acyl-sn-glycero-3-phosphoglycerol => Phosphatidylglycerol. Acyl-CoA + 1-Acyl-sn-glycero-3-phosphoglycerol <=> CoA + Phosphatidylglycerol (R09036, EC 2.3.1.-). Catalysed by lysophospholipid acyltransferase: PDIP_18440.

## Compounds on the reference map, across all species
Acyl-CoA; L-Serine; Acetaldehyde; sn-Glycerol 3-phosphate; Glycerone phosphate; Choline; Phosphatidylcholine; Ethanolamine; CDP-diacylglycerol; CDP-choline; Phosphatidylglycerol; Ethanolamine phosphate; Phosphatidylethanolamine; Phosphatidate; CDP-glycerol; CDP-ethanolamine; Choline phosphate; sn-Glycerol 1-phosphate; 1,2-Diacyl-sn-glycerol; sn-Glycero-3-phosphocholine; 1-Acyl-sn-glycerol 3-phosphate; 1-Phosphatidyl-D-myo-inositol; N-Methylethanolamine phosphate; sn-Glycero-3-phosphoethanolamine; Phosphatidyl-N-methylethanolamine; Acetylcholine; Phosphatidylserine; Acylglycerone phosphate; 1-Acylglycerophosphoinositol; L-Serine-phosphoethanolamine; Phosphatidylglycerophosphate; 2-Acyl-sn-glycerol 3-phosphate; 1-Acyl-sn-glycero-3-phosphocholine; 2-Acyl-sn-glycero-3-phosphocholine; Phosphatidyl-N-dimethylethanolamine; 1-Acyl-sn-glycero-3-phosphoethanolamine; 3-(O-Geranylgeranyl)-sn-glycerol 1-phosphate; 2,3-Bis-(O-geranylgeranyl)-sn-glycerol 1-phosphate; 2-Acyl-sn-glycero-3-phosphoethanolamine; 2-Acyl-sn-glycero-3-phosphoserine; Aminoacyl-phosphatidylglycerol; Cardiolipin; Triethanolamine; Diethanolamine; Phosphodimethylethanolamine; CDP-2,3-bis-(O-geranylgeranyl)-sn-glycerol; 1-Acyl-sn-glycero-3-phosphoserine; 1-Acyl-sn-glycero-3-phosphoglycerol; Monolysocardiolipin; Diacylglycerylhomoserine; Diacylglyceryl-N,N,N-trimethylhomoserine; 2,3-Bis-(O-geranylgeranyl)-sn-glycero-1-phospho-L-serine; 2,3-Bis-(O-phytanyl)-sn-glycerol 1-phosphate; Heptaprenylglyceryl phosphate; Heptaprenylglycerol; Diacetylheptaprenylglycerol

## Modules complete in this genome
- Phosphatidylcholine (PC) biosynthesis, PE => PC (M00091)
- Phosphatidylethanolamine (PE) biosynthesis, ethanolamine => PE (M00092)
- Phosphatidylethanolamine (PE) biosynthesis, PA => PS => PE (M00093)

## Related pathways
- Glycolysis / Gluconeogenesis; Glycine, serine and threonine metabolism; Glycerolipid metabolism; Inositol phosphate metabolism; Glycosylphosphatidylinositol (GPI)-anchor biosynthesis; Ether lipid metabolism; Pyruvate metabolism
